2-deoxy-D-ribose 1-phosphate degradation in Mycolicibacterium anyangense

Class: Carbohydrate degradation. Proteins placed by automatic annotation (unreviewed entries).

Sub-pathway: D-glyceraldehyde 3-phosphate and acetaldehyde from 2-deoxy-alpha-D-ribose 1-phosphate
Step 2 of 2: deoxyribose-phosphate aldolase (EC 4.1.2.4). Genes: deoC (MANY_47010, A0A6N4WGX5)
  2-deoxy-D-ribose 5-phosphate = D-glyceraldehyde 3-phosphate + acetaldehyde [RHEA:12821]
